p53-Dependent G1/S DNA damage checkpoint

Organism: Gallus gallus
Source: Reactome R-GGA-69580

Inferred computationally, by protein orthology, from the curated human pathway; names of forms and residue numbers follow that pathway's proteins.

Part of: G1/S DNA Damage Checkpoints
Child pathways:
- p53-Dependent G1 DNA Damage Response

References, PMID: 1323840

Members (sub-pathways included) (39): ADRM1, ATM, CCNA1, CCNA2, CCNE1, CCNE2, CDK2, CDKN1A, CDKN1B, CHEK2, MDM2, MDM4, PSMA1, PSMA2, PSMA5, PSMA6, PSMA7, PSMB1, PSMB4, PSMC1, PSMC3, PSMC5, PSMC6, PSMD1, PSMD11, PSMD12, PSMD13, PSMD14, PSMD2, PSMD3, PSMD6, PSMD7, PSMD8, RCJMB04_2j13, RCJMB04_6b22, RFWD2, RPS27A, UBA52, cpsmb7